One subsystem of 1307443.5 (emmamglass/Bacterial_Pathogens_GENRE_Database), a genome-scale metabolic model of Fusobacterium hwasookii ChDC F206: 20 reactions and 31 genes.
The model file names no subsystems; reactions are grouped by the subsystem or pathway that their identifiers have in BiGG, VMH, KEGG or MetaCyc, so a group may be only a fragment of its pathway.
Gene identifiers with a prefix, such as fhw:RN87_05555, appear to be sequence matches in KEGG and can belong to other species.

reaction | equation | compartment | EC | gene rule | PMID
Arginyl-tRNA synthetase | ATP + L-Arginine + tRNA(Arg) <-> PPi + AMP + H+ + L-Arginyl-tRNA | cytosol | 6.1.1.19 | fhw:RN87_05555 | -
L-Lysine:tRNALys ligase (AMP-forming) | L-Lysine + tRNA(Lys) + ATP <-> L-Lysyl-tRNA + PPi + AMP | cytosol | 6.1.1.6 | ahk:NCTC10172_01115 or fhw:RN87_05370 | -
Alanine---Trna Ligase | L-Alanine + tRNA(Ala) + ATP <-> L-Alanyl-tRNA + PPi + AMP + H+ | cytosol | 6.1.1.7 | fhw:RN87_05625 or fhw:RN87_06380 | -
L-Threonine:tRNA(Thr) ligase (AMP-forming) | tRNA(Thr) + ATP + L-Threonine <-> L-Threonyl-tRNA(Thr) + PPi + AMP + 2 H+ | cytosol | 6.1.1.3 | fhw:RN87_06055 | -
Histidyl-tRNA synthetase | L-Histidine + tRNA(His) + ATP <-> L-Histidyl-tRNA(His) + PPi + AMP + H+ | cytosol | 6.1.1.21 | fhw:RN87_10140 | -
L-Proline:tRNA(Pro) ligase (AMP-forming) | tRNA(Pro) + ATP + L-Proline <-> L-Prolyl-tRNA(Pro) + PPi + AMP + 2 H+ | cytosol | 6.1.1.15 | lfb:C1X05_10260 or arh:AHiyo8_14170 or fhw:RN87_00820 | -
Isoleucyl-tRNA synthetase | tRNA(Ile) + ATP + L-Isoleucine <-> L-Isoleucyl-tRNA(Ile) + PPi + AMP + H+ | cytosol | 6.1.1.5 | fhw:RN87_01630 or gxl:H845_2502 | -
L-Phenylalanine:tRNA(Ala) ligase (AMP-forming) | tRNA(Phe) + ATP + L-Phenylalanine <-> L-Phenylalanyl-tRNA(Phe) + PPi + AMP + H+ | cytosol | 6.1.1.20 | fhw:RN87_02280 or fhw:RN87_02285 | -
L-Tyrosine:tRNA(Tyr) ligase (AMP-forming) | L-Tyrosine + tRNA(Tyr) + ATP <-> L-Tyrosyl-tRNA(Tyr) + PPi + AMP + H+ | cytosol | 6.1.1.1 | fhw:RN87_01850 or mbc:MYB_02065 | -
Glycine:tRNA(Gly) ligase (AMP-forming) | tRNA(Gly) + ATP + Glycine <-> Glycyl-tRNA(Gly) + PPi + AMP + H+ | cytosol | 6.1.1.14 | fhw:RN87_01620 or fhw:RN87_01615 | -
L-Serine:tRNA(Ser) ligase (AMP-forming) | tRNA(Ser) + ATP + L-Serine <-> L-Seryl-tRNA(Ser) + PPi + AMP + 2 H+ | cytosol | 6.1.1.11 | fhw:RN87_02885 | -
L-Leucine:tRNA(Leu) ligase (AMP-forming) | tRNA(Leu) + ATP + L-Leucine <-> L-Leucyl-tRNA + PPi + AMP + H+ | cytosol | 6.1.1.4 | fhw:RN87_04170 | -
L-Methionine:tRNAMet ligase (AMP-forming) | tRNA(Met) + ATP + L-Methionine <-> PPi + AMP + H+ + L-Methionyl-tRNA | cytosol | 6.1.1.10 | fhw:RN87_09660 | -
L-Cysteine:tRNA(Cys) ligase (AMP-forming) | tRNA(Cys) + ATP + L-Cysteine <-> L-Cysteinyl-tRNA(Cys) + PPi + AMP + H+ | cytosol | 6.1.1.16 | fhw:RN87_03895 or fhw:RN87_05510 | -
L-Tryptophan -tRNA(Trp) ligase (AMP-forming) | tRNA(Trp) + ATP + L-Tryptophan <-> L-Tryptophanyl-tRNA(Trp) + PPi + AMP + H+ | cytosol | 6.1.1.2 | fhw:RN87_05085 | -
Aspartyl-tRNA synthetase | tRNA(Asp) + ATP + L-Aspartate <-> L-Aspartyl-tRNA(Asp) + PPi + AMP + H+ | cytosol | 6.1.1.12, 6.1.1.23 | fhw:RN87_10135 | -
Asparaginyl-Trna Synthetase, Miotchondrial | tRNA(Asn) + ATP + L-Asparagine <-> PPi + AMP + H+ + Asn-tRNA(Asn) | cytosol | 6.1.1.22 | fhw:RN87_01925 | -
Asp-tRNA(Asn):L-glutamine amido-ligase (ADP-forming) | Asn-tRNA(Asn) + ADP + Phosphate + L-Glutamate + 2 H+ <-> Asp-tRNA(Asn) + H2O + ATP + L-Glutamine | cytosol | 6.3.5.6 | fhw:RN87_07040 or fhw:RN87_07035 or fhw:RN87_07045 or ere:EUBREC_1168 | -
Glu-Trna(Gln):L-Glutamine Amido-Ligase(Adp-Forming) | Glu-tRNA(Gln) + H2O + ATP + L-Glutamine <-> Gln-tRNA(Gln) + ADP + Phosphate + L-Glutamate + H+ | cytosol | 6.3.5.7 | fhw:RN87_07040 or fhw:RN87_07035 or fhw:RN87_07045 or ere:EUBREC_1168 | -
L-Valine:tRNAVal ligase (AMP-forming) | tRNA(Val) + ATP + L-Valine <-> L-Valyl-tRNA(Val) + PPi + AMP + H+ | cytosol | 6.1.1.9 | fhw:RN87_02760 | -

Genes: fhw:RN87_05555, ahk:NCTC10172_01115, fhw:RN87_05370, fhw:RN87_05625, fhw:RN87_06380, fhw:RN87_06055, fhw:RN87_10140, lfb:C1X05_10260, arh:AHiyo8_14170, fhw:RN87_00820, fhw:RN87_01630, gxl:H845_2502, fhw:RN87_02280, fhw:RN87_02285, fhw:RN87_01850, mbc:MYB_02065, fhw:RN87_01620, fhw:RN87_01615, fhw:RN87_02885, fhw:RN87_04170, fhw:RN87_09660, fhw:RN87_07040, fhw:RN87_07035, fhw:RN87_07045, ere:EUBREC_1168, fhw:RN87_03895, fhw:RN87_05510, fhw:RN87_05085, fhw:RN87_10135, fhw:RN87_01925, fhw:RN87_02760

Subsystem: Aminoacyl-tRNA biosynthesis